Protein pupylation in Cellulomonas triticagri

Class: Protein modification. Proteins placed by automatic annotation (unreviewed entries).

Other members. Genes: pafA (EBM89_14055, A0A3M2J2L0)
